Menaquinone biosynthesis in Otariodibacter oris Baika1

Genome GCF_009684715.1 (Gammaproteobacteria); 9 of 12 orthologous groups present.

- MenF, Isochorismate synthase (COG1169; EC 5.4.4.2): A6A10_RS06340 (WP_121122240.1, 425 aa)
  chorismate = isochorismate
- MenD, 2-succinyl-5-enolpyruvyl-6-hydroxy-3-cyclohexene-1-carboxylate synthase (COG1165; EC 2.2.1.9): A6A10_RS08120 (WP_121124221.1, 568 aa)
  isochorismate + 2-oxoglutarate + H(+) = 5-enolpyruvoyl-6-hydroxy-2-succinyl-cyclohex-3-ene-1-carboxylate + CO2
- MenH, 2-succinyl-6-hydroxy-2,4-cyclohexadiene-1-carboxylate synthase (COG0596; EC 4.2.99.20): A6A10_RS04085 (WP_121121712.1, 265 aa), A6A10_RS08115 (WP_121124169.1, 255 aa)
  5-enolpyruvoyl-6-hydroxy-2-succinyl-cyclohex-3-ene-1-carboxylate = (1R,6R)-6-hydroxy-2-succinyl-cyclohexa-2,4-diene-1-carboxylate + pyruvate
- MenC, O-succinylbenzoate synthase (COG1441; EC 4.2.1.113): A6A10_RS05950 (WP_121121009.1, 325 aa)
  (1R,6R)-6-hydroxy-2-succinyl-cyclohexa-2,4-diene-1-carboxylate = 2-succinylbenzoate + H2O
- MenE/FadK, O-succinylbenzoic acid-CoA ligase (COG0318; EC 6.2.1.26): A6A10_RS03130 (WP_121122073.1, 565 aa), A6A10_RS04095 (WP_121121708.1, 469 aa)
  2-succinylbenzoate + ATP + CoA = 2-succinylbenzoyl-CoA + AMP + diphosphate
- MenB, 1,4-dihydroxy-2-naphthoyl-CoA synthase (COG0447; EC 4.1.3.36): A6A10_RS09035 (WP_121124018.1, 285 aa)
  2-succinylbenzoyl-CoA + H(+) = 1,4-dihydroxy-2-naphthoyl-CoA + H2O
- FadM, 1,4-dihydroxy-2-naphthoyl-CoA hydrolase (COG0824; EC 3.1.2.28): A6A10_RS00375 (WP_195759404.1, 147 aa), A6A10_RS07620 (WP_121122686.1, 132 aa)
  1,4-dihydroxy-2-naphthoyl-CoA + H2O = 1,4-dihydroxy-2-naphthoate + CoA + H(+)
- MenA, 1,4-dihydroxy-2-naphthoate polyprenyltransferase (COG1575; EC 2.5.1.74): A6A10_RS01370 (WP_121124415.1, 301 aa)
  an all-trans-polyprenyl diphosphate + 1,4-dihydroxy-2-naphthoate + H(+) = a 2-demethylmenaquinol + CO2 + diphosphate
- MtnN, Futalosine hydrolase (COG0775; EC 3.2.2.26): A6A10_RS00095 (WP_121123806.1, 230 aa)
  futalosine + H2O = dehypoxanthine futalosine + hypoxanthine
Not found in this genome: MqnA (COG1427), Add (COG1816), MqnD (COG2107)
